Phytohormone action > jasmonic acid > perception and signal transduction
Beta vulgaris, MapMan bin assignment (PLAZA 5.0)

Identifier: 11.7.2
Parent bin: Phytohormone action > jasmonic acid
Child terms with annotated genes: Phytohormone action > jasmonic acid > perception and signal transduction > receptor complex (2)

Phytohormone action > jasmonic acid > perception and signal transduction > receptor complex (2):
EL10Ac7g16441, EL10Ac2g04785
